L-asparagine biosynthesis in Ruminiclostridium papyrosolvens DSM 2782

Class: Amino-acid biosynthesis. Proteins placed by automatic annotation (unreviewed entries).

Sub-pathway: L-asparagine from L-aspartate (ammonia route)
Step 1 of 1: aspartate--ammonia ligase (EC 6.3.1.1). Genes: asnA (Cpap_2675, F1TC74)
  L-aspartate + NH4(+) + ATP = L-asparagine + AMP + diphosphate + H(+) [RHEA:11372]
